# Autographa californica nucleopolyhedrovirus C6

Carbohydrate-active enzymes of this genome, by CAZy family (locus or protein name [GenBank protein]).
Taxonomy ID: 46015
Lineage: Viruses; Viruses incertae sedis; Naldaviricetes; Lefavirales; Baculoviridae; Alphabaculovirus; Alphabaculovirus aucalifornicae; Autographa californica multiple nucleopolyhedrovirus
Glycoside Hydrolases (GH) in 1 proteins; GlycosylTransferases (GT) in 1 proteins; Auxiliary Activitys (AA) in 1 proteins; Carbohydrate-Binding Modules (CBM) in 3 proteins

GH18 (1): chitinase (ChiA;bAcMK128) [AGQ56829.1]
GT1 (1): bAcMK016 [AGQ56717.1]
AA10 (1): bAcMK066 [AGQ56768.1]
CBM14 (3): bAcMK085 [AGQ56787.1]; bAcMK152 [AGQ56852.1]; bAcMK147 [AGQ56847.1]